5-phospho-alpha-D-ribose 1-diphosphate biosynthesis in Trichinella spiralis

Class: Metabolic intermediate biosynthesis. Proteins placed by automatic annotation (unreviewed entries).

Other members. Genes: prps2 (T01_9155, E5SAF5)
